Organism: Lacibacter sediminis S13-6-22, genome GCF_014168535.1 (Bacteroidota); 6 of 6 orthologous groups of one pathway present.

- GdhA, Glutamate dehydrogenase (COG0334; EC 1.4.1.2;EC 1.4.1.4): H4075_RS06245 (WP_182805160.1, 472 aa)
  L-glutamate + NAD(+) + H2O = 2-oxoglutarate + NH4(+) + NADH + H(+); L-glutamate + NADP(+) + H2O = 2-oxoglutarate + NH4(+) + NADPH + H(+)
- GlnA, Glutamine synthetase (COG0174; EC 6.3.1.2): H4075_RS00335 (WP_182803073.1, 449 aa), H4075_RS14460 (WP_182801542.1, 337 aa)
  L-glutamate + NH4(+) + ATP = L-glutamine + ADP + phosphate + H(+)
- GltB1, Glutamate synthase domain 1 (COG0067; EC 1.4.1.13): H4075_RS15150 (WP_182801676.1, 1505 aa)
  2 L-glutamate + NADP(+) = L-glutamine + 2-oxoglutarate + NADPH + H(+)
- GltB2, Glutamate synthase domain 2 (COG0069; EC 1.4.1.13): H4075_RS15150 (WP_182801676.1, 1505 aa)
  2 L-glutamate + NADP(+) = L-glutamine + 2-oxoglutarate + NADPH + H(+)
- GltB3, Glutamate synthase domain 3 (COG0070; EC 1.4.1.13): H4075_RS15150 (WP_182801676.1, 1505 aa)
  2 L-glutamate + NADP(+) = L-glutamine + 2-oxoglutarate + NADPH + H(+)
- GltD, NADPH-dependent glutamate synthase small chain (COG0493; EC 1.4.1.13): H4075_RS15145 (WP_182801675.1, 501 aa)
  2 L-glutamate + NADP(+) = L-glutamine + 2-oxoglutarate + NADPH + H(+)

Pathway or system: Glutamine biosynthesis.
